EMBL GEMs Nonlabens spongiae JCM 13191: Valine, leucine, and isoleucine metabolism
Organism: Nonlabens spongiae JCM 13191
10 reactions and 6 genes.
The model file names no subsystems; reactions are grouped by the subsystem or pathway that their identifiers have in BiGG, VMH, KEGG or MetaCyc, so a group may be only a fragment of its pathway.

- H2O + (S)-3-Hydroxyisobutyryl-CoA → Coenzyme A + H+ + 3-Hydroxy-2-methylpropanoate in the cytosol. 3-hydroxyisobutyryl-CoA hydrolase (EC 3.1.2.4), no gene assigned.
- O2 + 2 Isobutyryl-CoA → 2 H2O + 2 2-Methylprop-2-enoyl-CoA in the cytosol. Acyl CoA dehydrogenase  isobutyryl CoA (EC 1.3.99.2), encoded by WP_085766218.1 or WP_085767992.1.
- 2-Oxoglutarate + L-Isoleucine ⇌ (S)-3-Methyl-2-oxopentanoate + L-Glutamate in the cytosol. Isoleucine transaminase (EC 2.6.1.42), encoded by WP_085765528.1 or WP_085766090.1.
- 2-Oxoglutarate + L-Leucine ⇌ 4-Methyl-2-oxopentanoate + L-Glutamate in the cytosol. Leucine transaminase (EC 2.6.1.67), encoded by WP_085765528.1 or WP_085766090.1.
- H2O + L-Leucine + Nicotinamide adenine dinucleotide ⇌ 4-Methyl-2-oxopentanoate + H+ + Nicotinamide adenine dinucleotide - reduced + Ammonium in the cytosol. L leucine dehydrogenase (EC 1.4.1.9), encoded by WP_085765517.1.
- 2-Oxoglutarate + L-Valine ⇌ 3-Methyl-2-oxobutanoate + L-Glutamate in the cytosol. Valine transaminase (EC 2.6.1.6), encoded by WP_085765528.1 or WP_085766090.1.
- H2O + Nicotinamide adenine dinucleotide + L-Valine ⇌ 3-Methyl-2-oxobutanoate + H+ + Nicotinamide adenine dinucleotide - reduced + Ammonium in the cytosol. Valine dehydrogenase (EC 1.4.1.23, 1.4.1.9), encoded by WP_085765517.1.
- L-Threonine → 2-Oxobutanoate + Ammonium in the cytosol. L-threonine deaminase (EC 4.3.1.19), encoded by WP_085768179.1.
- 2-Oxobutanoate + H+ + Pyruvate → (S)-2-Aceto-2-hydroxybutanoate + CO2 in the cytosol. 2-aceto-2-hydroxybutanoate synthase (EC 2.2.1.6), no gene assigned.
- (S)-2-Aceto-2-hydroxybutanoate + H+ + Nicotinamide adenine dinucleotide phosphate - reduced ⇌ (R)-2,3-Dihydroxy-3-methylpentanoate + Nicotinamide adenine dinucleotide phosphate in the cytosol. Ketol-acid reductoisomerase (2-Acetolactate) (EC 1.1.1.86), no gene assigned.